Organism: Pedobacter frigoris. Proteins placed by automatic annotation (unreviewed entries).

Sub-pathway: 5,6,7,8-tetrahydrofolate from 7,8-dihydrofolate
Step 1 of 1: dihydrofolate reductase (EC 1.5.1.3). Genes: FA047_18775 (A0A4V5NYI6)
  (6S)-5,6,7,8-tetrahydrofolate + NADP(+) = 7,8-dihydrofolate + NADPH + H(+) [RHEA:15009]

Not placed at a step:
Other members. Genes: folK (FA047_02075, A0A4U1CNS3)

Pathway: tetrahydrofolate biosynthesis (cofactor biosynthesis) in Pedobacter frigoris.
